Chondroitin sulfate biosynthesis in Piaya cayana

Class: Glycan metabolism. Proteins placed by automatic annotation (unreviewed entries).

Member: protein xylosyltransferase (EC 2.4.2.26). Genes: Xylt1 (PIACAY_R03712, A0A850X7G8), Xylt2 (PIACAY_R05098, A0A850XF82)
  L-seryl-[protein] + UDP-alpha-D-xylose = 3-O-(beta-D-xylosyl)-L-seryl-[protein] + UDP + H(+) [RHEA:50192]
